Peptidoglycan biosynthesis in Tautonia sociabilis

Class: Cell wall biogenesis. Proteins placed by automatic annotation (unreviewed entries).

Member: UDP-N-acetylmuramate dehydrogenase (EC 1.3.1.98). Genes: murB (TsocGM_01910, A0A432MQB2)
  UDP-N-acetyl-alpha-D-muramate + NADP(+) = UDP-N-acetyl-3-O-(1-carboxyvinyl)-alpha-D-glucosamine + NADPH + H(+) [RHEA:12248]
